Alanine, aspartate and glutamate metabolism - Microbacterium rhizosphaerae
KEGG pathway mrg00250
Organism: Microbacterium rhizosphaerae (Prokaryotes > Bacteria > Actinomycetota > Microbacterium)
The steps and any description are KEGG's general ones. This genome's genes are matched to them by orthology.
Class: Metabolism > Amino acid metabolism

GABA (gamma-Aminobutyrate) shunt (module M00027, complete in this genome)
(1) L-Glutamate => 4-Aminobutanoate. L-Glutamate <=> 4-Aminobutanoate + CO2 (R00261, EC 4.1.1.15). Catalysed by glutamate decarboxylase: SM116_02380.
(2) 4-Aminobutanoate <=> Succinate semialdehyde. 4-Aminobutanoate + 2-Oxoglutarate <=> Succinate semialdehyde + L-Glutamate (R01648, EC 2.6.1.19). Catalysed by 4-aminobutyrate aminotransferase / (S)-3-amino-2-methylpropionate transaminase / 5-aminovalerate transaminase: gabT (SM116_14890).
(3) Succinate semialdehyde => Succinate. Succinate semialdehyde + NAD+ + H2O <=> Succinate + NADH + H+ (R00713, EC 1.2.1.16). Catalysed by succinate-semialdehyde dehydrogenase / glutarate-semialdehyde dehydrogenase: SM116_06825, SM116_14875, SM116_14880, SM116_17625. Alternatively: Succinate semialdehyde + NADP+ + H2O <=> Succinate + NADPH + H+ (R00714, EC 1.2.1.16, 1.2.1.79). Catalysed by succinate-semialdehyde dehydrogenase / glutarate-semialdehyde dehydrogenase: SM116_06825, SM116_14875, SM116_14880, SM116_17625.

Further reactions
  L-Glutamate <=> Ammonia + 2-Oxoglutarate. L-Glutamate + NADP+ + H2O <=> 2-Oxoglutarate + Ammonia + NADPH + H+ (R00248, EC 1.4.1.13). Catalysed by glutamate synthase (NADPH) large chain: gltB (SM116_09765); glutamate synthase (NADPH) small chain: SM116_09770.
  L-Glutamine + 2-Oxoglutarate => L-Glutamate. 2 L-Glutamate + NADP+ <=> L-Glutamine + 2-Oxoglutarate + NADPH + H+ (R00114, EC 1.4.1.13). Catalysed by glutamate synthase (NADPH) large chain: gltB; glutamate synthase (NADPH) small chain: SM116_09770.
  L-Glutamate => L-Glutamine. ATP + L-Glutamate + Ammonia <=> ADP + Orthophosphate + L-Glutamine (R00253, EC 6.3.1.2). Catalysed by glutamine synthetase: SM116_07335, SM116_09170, glnA (SM116_09200).
  L-Glutamine => Ammonia + L-Glutamate. L-Glutamine + H2O <=> L-Glutamate + Ammonia (R00256, EC 3.5.1.2, 6.3.5.5). Catalysed by carbamoyl-phosphate synthase large subunit: carB (SM116_09670); carbamoyl-phosphate synthase small subunit: carA (SM116_09665); phosphoribosylformylglycinamidine synthase subunit PurQ / glutaminase: purQ (SM116_00935).
  L-Glutamine => Carbamoyl phosphate. 2 ATP + L-Glutamine + HCO3- + H2O <=> 2 ADP + Orthophosphate + L-Glutamate + Carbamoyl phosphate (R00575, EC 6.3.5.5). Catalysed by carbamoyl-phosphate synthase large subunit: carB; carbamoyl-phosphate synthase small subunit: carA.
  L-Glutamine => D-Glucosamine 6-phosphate. L-Glutamine + D-Fructose 6-phosphate <=> L-Glutamate + D-Glucosamine 6-phosphate (R00768, EC 2.6.1.16). Catalysed by glutamine---fructose-6-phosphate transaminase (isomerizing): glmS (SM116_04615).
  L-Glutamine => 5-Phosphoribosylamine. 5-Phosphoribosylamine + Diphosphate + L-Glutamate <=> L-Glutamine + 5-Phospho-alpha-D-ribose 1-diphosphate + H2O (R01072, EC 2.4.2.14). Catalysed by amidophosphoribosyltransferase: purF (SM116_00820).
  (S)-1-Pyrroline-5-carboxylate <=> L-Glutamate. (S)-1-Pyrroline-5-carboxylate + NAD+ + 2 H2O <=> L-Glutamate + NADH + H+ (R00707, EC 1.2.1.88). Catalysed by RHH-type transcriptional regulator, proline utilization regulon repressor / proline dehydrogenase / delta 1-pyrroline-5-carboxylate dehydrogenase: SM116_03485.
  (S)-1-Pyrroline-5-carboxylate <=> L-Glutamate. (S)-1-Pyrroline-5-carboxylate + NADP+ + 2 H2O <=> L-Glutamate + NADPH + H+ (R00708, EC 1.2.1.88). Catalysed by RHH-type transcriptional regulator, proline utilization regulon repressor / proline dehydrogenase / delta 1-pyrroline-5-carboxylate dehydrogenase: SM116_03485.
  L-Alanine <=> Pyruvate. L-Alanine + 2-Oxoglutarate <=> Pyruvate + L-Glutamate (R00258, EC 2.6.1.2). Catalysed by alanine-synthesizing transaminase: SM116_06105.
  Pyruvate => L-Alanine. L-Alanine + NAD+ + H2O <=> Pyruvate + Ammonia + NADH + H+ (R00396, EC 1.4.1.1). Catalysed by alanine dehydrogenase: ald (SM116_06910).
  L-Aspartate <=> Oxaloacetate. L-Aspartate + 2-Oxoglutarate <=> Oxaloacetate + L-Glutamate (R00355, EC 2.6.1.1). Catalysed by aspartate aminotransferase: SM116_14940.
  L-Aspartate => Oxaloacetate. L-Aspartate + H2O + Oxygen <=> Oxaloacetate + Ammonia + Hydrogen peroxide (R00357, EC 1.4.3.16). Catalysed by L-aspartate oxidase: nadB (SM116_11895).
  L-Aspartate => Fumarate. L-Aspartate <=> Fumarate + Ammonia (R00490, EC 4.3.1.1). Catalysed by aspartate ammonia-lyase: SM116_13490.
  L-Aspartate => N6-(1,2-Dicarboxyethyl)-AMP. GTP + IMP + L-Aspartate <=> GDP + Orthophosphate + N6-(1,2-Dicarboxyethyl)-AMP (R01135, EC 6.3.4.4). Catalysed by adenylosuccinate synthase: SM116_01085.
  N6-(1,2-Dicarboxyethyl)-AMP => Fumarate. N6-(1,2-Dicarboxyethyl)-AMP <=> Fumarate + AMP (R01083, EC 4.3.2.2). Catalysed by adenylosuccinate lyase: purB (SM116_01715).
  L-Aspartate => N-Carbamoyl-L-aspartate. Carbamoyl phosphate + L-Aspartate <=> Orthophosphate + N-Carbamoyl-L-aspartate (R01397, EC 2.1.3.2). Catalysed by aspartate carbamoyltransferase catalytic subunit: SM116_09650.
  L-Aspartate => N-(L-Arginino)succinate. ATP + L-Citrulline + L-Aspartate <=> AMP + Diphosphate + N-(L-Arginino)succinate (R01954, EC 6.3.4.5). Catalysed by argininosuccinate synthase: argG (SM116_01100).
  N-(L-Arginino)succinate => Fumarate. N-(L-Arginino)succinate <=> Fumarate + L-Arginine (R01086, EC 4.3.2.1). Catalysed by argininosuccinate lyase: argH (SM116_07215).

Modules complete in this genome
  GABA (gamma-Aminobutyrate) shunt (M00027)
